Nucleotide Salvage Pathway in Spirochaeta cellobiosiphila DSM 17781
Subsystem of EMBL GEMs Spirochaeta cellobiosiphila DSM 17781, a genome-scale metabolic model of Spirochaeta cellobiosiphila DSM 17781. It holds 91 reactions and 59 genes.
The model file names no subsystems; reactions are grouped by the subsystem or pathway that their identifiers have in BiGG, VMH, KEGG or MetaCyc, so a group may be only a fragment of its pathway.

reaction | equation | compartment | EC | gene rule | PMID
Adenylate kinase | AMP + ATP <=> 2 ADP | cytosol | 2.7.4.3 | WP_028974081.1 | -
Adentylate kinase (GTP) | AMP + GTP <=> ADP + GDP | cytosol | 2.7.4.4 | WP_028974081.1 | -
Adenylate cyclase | ATP => CAMP + Diphosphate | cytosol | 4.6.1.1 | WP_028972672.1 or WP_028973565.1 or WP_028975491.1 or (WP_028972611.1 and WP_053228390.1) | -
3',5'-cyclic-nucleotide phosphodiesterase | CAMP + H2O => AMP + H+ | cytosol | 3.1.4.53 | WP_028975221.1 | -
ATP amine hydrolysis (spontaneous) | ATP + H+ + H2O => ITP + Ammonium | cytosol | 3.5.4.18 | none (spontaneous) | -
Adentylate kinase (ITP) | AMP + ITP <=> ADP + IDP | cytosol | - | WP_028974081.1 | -
Nucleoside-triphosphatase (ITP) | H2O + ITP => H+ + IDP + Phosphate | cytosol | 3.6.1.5 | WP_083963693.1 | -
Nucleoside triphosphate pyrophosphorylase (itp) | H2O + ITP => H+ + IMP + Diphosphate | cytosol | 3.6.1.8 | WP_028973568.1 or WP_028974986.1 | -
5'-nucleotidase (IMP) | H2O + IMP => Inosine + Phosphate | cytosol | 3.1.3.5 | WP_028974124.1 | -
Purine-nucleoside phosphorylase (Inosine) | Inosine + Phosphate <=> Hypoxanthine + Alpha-D-Ribose 1-phosphate | cytosol | 2.4.2.15 | WP_028972863.1 or WP_028974006.1 | -
Hypoxanthine phosphoribosyltransferase (Hypoxanthine) | Hypoxanthine + 5-Phospho-alpha-D-ribose 1-diphosphate => IMP + Diphosphate | cytosol | 2.4.2.8 | WP_028973155.1 or WP_037570704.1 | -
Purine-nucleoside phosphorylase (Deoxyinosine) | Deoxyinosine + Phosphate <=> 2-Deoxy-D-ribose 1-phosphate + Hypoxanthine | cytosol | 2.4.2.4 | WP_028972863.1 or WP_028974006.1 | -
Deoxyuridine phosphorylase | Deoxyuridine + Phosphate <=> 2-Deoxy-D-ribose 1-phosphate + Uracil | cytosol | 2.4.2.4 | WP_028972450.1 or WP_028974006.1 | -
Purine-nucleoside phosphorylase (Deoxyadenosine) | Deoxyadenosine + Phosphate <=> 2-Deoxy-D-ribose 1-phosphate + Adenine | cytosol | 2.4.2.1 | WP_028972863.1 or WP_028974006.1 | -
Purine-nucleoside phosphorylase (Deoxyguanosine) | Deoxyguanosine + Phosphate <=> 2-Deoxy-D-ribose 1-phosphate + Guanine | cytosol | 2.4.2.4 | WP_028972863.1 or WP_028974006.1 | -
Thymidine phosphorylase | Phosphate + Thymidine <=> 2-Deoxy-D-ribose 1-phosphate + Thymine | cytosol | 2.4.2.4 | WP_028972450.1 | -
Guanine deaminase | Guanine + H+ + H2O => Ammonium + Xanthine | cytosol | 3.5.4.3 | WP_037572789.1 or WP_083963848.1 | -
Purine-nucleoside phosphorylase (Xanthosine) | Phosphate + Xanthosine <=> Alpha-D-Ribose 1-phosphate + Xanthine | cytosol | 2.4.2.1 | WP_028972863.1 or WP_028974006.1 | -
Purine-nucleoside phosphorylase (Adenosine) | Adenosine + Phosphate <=> Adenine + Alpha-D-Ribose 1-phosphate | cytosol | 2.4.2.1 | WP_028972863.1 or WP_028974006.1 | -
Adenine phosphoribosyltransferase | Adenine + 5-Phospho-alpha-D-ribose 1-diphosphate => AMP + Diphosphate | cytosol | 2.4.2.8 | WP_028973973.1 or WP_037570704.1 | -
Purine-nucleoside phosphorylase (Guanosine) | Guanosine + Phosphate <=> Guanine + Alpha-D-Ribose 1-phosphate | cytosol | 2.4.2.15 | WP_028972863.1 or WP_028974006.1 | -
Guanine phosphoribosyltransferase | Guanine + 5-Phospho-alpha-D-ribose 1-diphosphate => GMP + Diphosphate | cytosol | 2.4.2.8 | WP_028973155.1 or WP_028973973.1 or WP_037570704.1 | -
Guanylate kinase (GMP:ATP) | ATP + GMP <=> ADP + GDP | cytosol | 2.7.4.8 | - | -
5'-nucleotidase (GMP) | GMP + H2O => Guanosine + Phosphate | cytosol | 3.1.3.5 | WP_028972931.1 or WP_028974124.1 | -
Pyrimidine-nucleoside phosphorylase (uracil) | Phosphate + Uridine <=> Alpha-D-Ribose 1-phosphate + Uracil | cytosol | 2.4.2.3 | WP_028972450.1 | -
Uracil phosphoribosyltransferase | 5-Phospho-alpha-D-ribose 1-diphosphate + Uracil => Diphosphate + UMP | cytosol | 2.4.2.9 | WP_028974083.1 | -
5'-nucleotidase (UMP) | H2O + UMP => Phosphate + Uridine | cytosol | 3.1.3.5 | WP_028972931.1 or WP_028974124.1 or WP_028974231.1 or WP_037570936.1 | -
Uridine kinase  ATPUridine | ATP + Uridine => ADP + H+ + UMP | cytosol | 2.7.1.48 | WP_028973622.1 or WP_028974115.1 | -
UMP kinase | ATP + UMP <=> ADP + UDP | cytosol | 2.7.4.4 | WP_037571583.1 | -
Uridine kinase (GTP:Uridine) | GTP + Uridine => GDP + H+ + UMP | cytosol | 2.7.1.48 | WP_028973622.1 or WP_028974115.1 | -
Xanthine phosphoribosyltransferase | 5-Phospho-alpha-D-ribose 1-diphosphate + Xanthine => Diphosphate + Xanthosine 5'-phosphate | cytosol | 2.4.2.8 | WP_028973155.1 or WP_037570704.1 | -
5'-nucleotidase (XMP) | H2O + Xanthosine 5'-phosphate => Phosphate + Xanthosine | cytosol | 3.1.3.5 | WP_028972931.1 or WP_028974124.1 | -
Cytidylate kinase (CMP) | ATP + CMP <=> ADP + CDP | cytosol | 2.7.4.25 | WP_037571583.1 | -
Nucleoside-diphosphate kinase (ATP:CDP) | ATP + CDP <=> ADP + CTP | cytosol | 2.7.4.6 | WP_037570725.1 | -
Nucleoside-triphosphatase (CTP) | CTP + H2O => CDP + H+ + Phosphate | cytosol | 3.6.1.5 | WP_083963693.1 | -
Pyruvate kinase(4) | CDP + H+ + Phosphoenolpyruvate => CTP + Pyruvate | cytosol | 2.7.1.40 | WP_028972844.1 | -
Nucleoside triphosphate pyrophosphorylase (ctp) | CTP + H2O => CMP + H+ + Diphosphate | cytosol | 3.6.1.8 | WP_028973436.1 or WP_028973568.1 or WP_053227935.1 | -
Ribonucleoside triphosphate reductase  CTP | CTP + Reduced thioredoxin => DCTP + H2O + Oxidized thioredoxin | cytosol | 1.17.4.2 | WP_028973818.1 or WP_083963637.1 | -
Nucleoside-diphosphate kinase (ATP:dCDP) | ATP + DCDP <=> ADP + DCTP | cytosol | 2.7.4.6 | WP_037570725.1 | -
Nucleoside triphosphate pyrophosphorylase (dctp) | DCTP + H2O => DCMP + H+ + Diphosphate | cytosol | 3.6.1.65 | WP_028973436.1 or WP_028973568.1 or WP_053227935.1 | -
Cytidylate kinase (dCMP) | ATP + DCMP <=> ADP + DCDP | cytosol | 2.7.4.25 | WP_037571583.1 | -
5'-nucleotidase (dCMP) | DCMP + H2O => Deoxycytidine + Phosphate | cytosol | 3.1.3.89 | WP_028972931.1 or WP_028974124.1 | -
Deoxycytidine deaminase | Deoxycytidine + H+ + H2O => Deoxyuridine + Ammonium | cytosol | 3.5.4.5 | WP_037572760.1 | -
Ribonucleoside-diphosphate reductase (CDP) | CDP + Reduced thioredoxin => DCDP + H2O + Oxidized thioredoxin | cytosol | 1.17.4.1 | WP_028972762.1 or WP_028974793.1 or (WP_028974929.1 and WP_028974930.1) or (WP_028975433.1 and WP_037573236.1) | -
Diguanylate cyclase | 2 GTP => 2 Diphosphate + Cyclic diguanosine monophosphate | cytosol | - | WP_028972728.1 or WP_028973042.1 or WP_028974223.1 or WP_028974548.1 or WP_028975221.1 or WP_037572175.1 or WP_053227933.1 or WP_053227968.1 or WP_053228271.1 or WP_083963844.1 | -
GTP diphosphohydrolase | GTP + 2 H2O => GMP + 2 H+ + 2 Phosphate | cytosol | 3.6.1.5 | WP_083963786.1 | -
GTP amine hydrolysis (spontaneous) | GTP + H+ + H2O => Ammonium + XTP | cytosol | - | none (spontaneous) | -
Nucleoside triphosphate pyrophosphorylase (xtp) | H2O + XTP => H+ + Diphosphate + Xanthosine 5'-phosphate | cytosol | 3.6.1.66 | WP_028974986.1 | -
Linear diguanylate phosphodiesterase | H2O + 5-Phosphoguanylyl(3->5)guanosine => 2 GMP + H+ | cytosol | - | - | -
Nucleoside-diphosphate kinase (ATP:GDP) | ATP + GDP <=> ADP + GTP | cytosol | 2.7.4.6 | WP_037570725.1 | -
Nucleoside-diphosphate kinase (ATP:UDP) | ATP + UDP <=> ADP + UTP | cytosol | 2.7.4.6 | WP_037570725.1 | -
Nucleoside triphosphate pyrophosphorylase (utp) | H2O + UTP => H+ + Diphosphate + UMP | cytosol | 3.6.1.8 | WP_028973568.1 | -
Ribonucleoside triphosphate reductase  UTP | Reduced thioredoxin + UTP => DUTP + H2O + Oxidized thioredoxin | cytosol | 1.17.4.2 | WP_028973818.1 or WP_083963637.1 | -
DUTP diphosphatase | DUTP + H2O => DUMP + H+ + Diphosphate | cytosol | 3.6.1.23 | WP_028973568.1 or WP_037571546.1 | -
5'-nucleotidase (dUMP) | DUMP + H2O => Deoxyuridine + Phosphate | cytosol | 3.1.3.89 | WP_028972931.1 or WP_028974124.1 or WP_028974231.1 | -
Thymidylate synthase | DUMP + 5,10-Methylenetetrahydrofolate => 7,8-Dihydrofolate + DTMP | cytosol | 2.1.1.45 | WP_028973480.1 | -
DTMP kinase | ATP + DTMP <=> ADP + DTDP | cytosol | 2.7.4.9 | WP_053228467.1 | -
Nucleoside-diphosphate kinase (ATP:dTDP) | ATP + DTDP <=> ADP + DTTP | cytosol | 2.7.4.6 | WP_037570725.1 | -
Nucleoside triphosphate pyrophosphorylase (dttp) | DTTP + H2O => DTMP + H+ + Diphosphate | cytosol | 3.6.1.19 | WP_028973568.1 | -
5'-nucleotidase (dTMP) | DTMP + H2O => Phosphate + Thymidine | cytosol | 3.1.3.89 | WP_028972931.1 or WP_028974124.1 or WP_028974231.1 | -
Nucleoside-diphosphate kinase (ATP:dUDP) | ATP + DUDP <=> ADP + DUTP | cytosol | 2.7.4.6 | WP_037570725.1 | -
Nicotinate-nucleotide adenylyltransferase | ATP + H+ + Nicotinate D-ribonucleotide <=> Deamino-NAD+ + Diphosphate | cytosol | 2.7.7.18 | WP_028973958.1 | -
5'-nucleotidase (CMP) | CMP + H2O => Cytidine + Phosphate | cytosol | 3.1.3.91 | WP_028972931.1 or WP_028974124.1 or WP_037570936.1 | -
Cytidine deaminase | Cytidine + H+ + H2O => Ammonium + Uridine | cytosol | 3.5.4.5 | WP_037572760.1 | -
ATP:cytidine 5'-phosphotransferase | ATP + Cytidine => ADP + CMP + H+ | cytosol | 2.7.1.48 | WP_028973622.1 | -
Cytidine kinase (GTP) | Cytidine + GTP => CMP + GDP + H+ | cytosol | 2.7.1.48 | WP_028973622.1 or WP_028974115.1 | -
5'-nucleotidase (AMP) | AMP + H2O => Adenosine + Phosphate | cytosol | 3.1.3.5 | WP_028972931.1 or WP_028974124.1 | -
Adenosine deaminase | Adenosine + H+ + H2O => Inosine + Ammonium | cytosol | 3.5.4.4 | WP_028973009.1 or WP_053227927.1 | -
Adenosine kinase | Adenosine + ATP => ADP + AMP + H+ | cytosol | 2.7.1.74 | WP_028974081.1 or WP_028974389.1 | -
Nucleoside-triphosphatase (GTP) | GTP + H2O => GDP + H+ + Phosphate | cytosol | 3.6.5.6 | WP_083963693.1 | -
Nucleoside triphosphate pyrophosphorylase (gtp) | GTP + H2O => GMP + H+ + Diphosphate | cytosol | 3.6.1.8 | WP_028973436.1 or WP_028973568.1 or WP_083963627.1 | -
Nucleoside triphosphate pyrophosphorylase (atp) | ATP + H2O => AMP + H+ + Diphosphate | cytosol | 3.6.1.8 | WP_028973568.1 | -
Pyruvate kinase(2) | H+ + Phosphoenolpyruvate + UDP => Pyruvate + UTP | cytosol | 2.7.1.40 | WP_028972844.1 | -
Pyruvate kinase(3) | GDP + H+ + Phosphoenolpyruvate => GTP + Pyruvate | cytosol | 2.7.1.40 | WP_028972844.1 | -
Ribonucleoside-diphosphate reductase (ADP) | ADP + Reduced thioredoxin => DADP + H2O + Oxidized thioredoxin | cytosol | 1.17.4.1 | WP_028972762.1 or WP_028974793.1 or (WP_028974929.1 and WP_028974930.1) or (WP_028975433.1 and WP_037573236.1) | -
Deoxyadenylate kinase | ATP + DAMP <=> ADP + DADP | cytosol | 2.7.4.3 | WP_028973587.1 or WP_028974081.1 | -
Nucleoside-diphosphate kinase (ATP:dADP) | ATP + DADP <=> ADP + DATP | cytosol | 2.7.4.6 | WP_037570725.1 | -
DATP amine hydrolysis (spontaneous) | DATP + H+ + H2O => DITP + Ammonium | cytosol | - | none (spontaneous) | -
Nucleoside triphosphate pyrophosphorylase (ditp) | DITP + H2O => DIMP + H+ + Diphosphate | cytosol | 3.6.1.66 | WP_028973568.1 or WP_028974986.1 | -
5'-nucleotidase (dIMP) | DIMP + H2O => Deoxyinosine + Phosphate | cytosol | - | - | -
Nucleoside triphosphate pyrophosphorylase (datp) | DATP + H2O => DAMP + H+ + Diphosphate | cytosol | 3.6.1.19 | WP_028973568.1 | -
5'-nucleotidase (dAMP) | DAMP + H2O => Deoxyadenosine + Phosphate | cytosol | 3.1.3.89 | WP_028972931.1 or WP_028974124.1 | -
Deoxyadenosine deaminase | Deoxyadenosine + H+ + H2O => Deoxyinosine + Ammonium | cytosol | 3.5.4.4 | WP_028973009.1 or WP_053227927.1 | -
Ribonucleoside-diphosphate reductase (GDP) | GDP + Reduced thioredoxin => DGDP + H2O + Oxidized thioredoxin | cytosol | 1.17.4.1 | WP_028972762.1 or WP_028974793.1 or (WP_028974929.1 and WP_028974930.1) or (WP_028975433.1 and WP_037573236.1) | -
Nucleoside-diphosphate kinase (ATP:dGDP) | ATP + DGDP <=> ADP + DGTP | cytosol | 2.7.4.6 | WP_037570725.1 | -
Nucleoside triphosphate pyrophosphorylase (dgtp) | DGTP + H2O => DGMP + H+ + Diphosphate | cytosol | 3.6.1.19 | WP_028973436.1 or WP_028973568.1 or WP_083963627.1 | -
5'-nucleotidase (dGMP) | DGMP + H2O => Deoxyguanosine + Phosphate | cytosol | 3.1.3.89 | WP_028972931.1 or WP_028974124.1 | -
Nucleoside triphosphate tripolyhydrolase | DGTP + H2O => Deoxyguanosine + Inorganic triphosphate | cytosol | 3.1.5.1 | WP_028974407.1 | -
Ribonucleoside-diphosphate reductase (UDP) | Reduced thioredoxin + UDP => DUDP + H2O + Oxidized thioredoxin | cytosol | 1.17.4.1 | WP_028972762.1 or WP_028974793.1 or (WP_028974929.1 and WP_028974930.1) or (WP_028975433.1 and WP_037573236.1) | -
Ribonucleoside triphosphate reductase  ATP | ATP + Reduced thioredoxin => DATP + H2O + Oxidized thioredoxin | cytosol | 1.17.4.2 | WP_028973818.1 or WP_083963637.1 | -
Ribonucleoside triphosphate reductase  GTP | GTP + Reduced thioredoxin => DGTP + H2O + Oxidized thioredoxin | cytosol | 1.17.4.2 | WP_028973818.1 or WP_083963637.1 | -